Clusters of the STRING functional association network
Organism: Cutibacterium acnes

Mixed, incl. Carbapenem biosynthesis, and Ribosomal large subunit binding: ALT35073.1, proB, proA, ALT35076.1, rsfS, ALT35079.1
Mixed, incl. Horizontal gene transfer, and Endonuclease: ALT34984.1, ALT34985.1, ALT35117.1, ALT36444.1, ALT36505.1, ALT35565.1, ALT35566.1, ALT35567.1, ALT35568.1, rnhB, ALT35569.1, ALT35571.1, ALT35652.1, ALT36537.1
Mixed, incl. Endonuclease, and DNA recombination-mediator protein A: ALT35565.1, ALT35566.1, ALT35567.1, ALT35568.1, rnhB, ALT35569.1
Mixed, incl. SLBB domain, and F5/8 type C domain: ALT34984.1, ALT34985.1, ALT35117.1, ALT36444.1, ALT36537.1
Mixed, incl. Oxidative phosphorylation, and ABC transporter transmembrane region: ALT34454.1, ALT34475.1, ALT34476.1, ALT36335.1, ALT36340.1, ALT34501.1, ALT34519.1, ALT34520.1, ALT34521.1, ALT34522.1, ALT34523.1, ALT34524.1, ALT34525.1, ALT34526.1, ALT34527.1, ALT34608.1, ALT34679.1, ALT36397.1, ALT34934.1, ALT36413.1, ALT34971.1, ALT34972.1, ALT34978.1, ALT34979.1, ALT34980.1, ALT34981.1, ALT34982.1, ALT36428.1, ALT36429.1, acpP, ALT35562.1, ALT35563.1, ALT35564.1, ALT36534.1, ALT35941.1, ALT35942.1, ALT35943.1, ALT35959.1, ALT35960.1, ALT35961.1, ALT35962.1, ALT35963.1, nuoI, ALT35965.1, ALT35966.1, ALT35967.1, ALT35968.1, ALT35969.1, ALT35970.1, ALT35971.1, nuoA, ALT35974.1, ALT35994.1, ALT36596.1, ALT36227.1, ALT36648.1, ALT36280.1
Mixed, incl. Ubiquinone, and Respirasome: ALT34454.1, ALT34475.1, ALT34476.1, ALT36335.1, ALT36340.1, ALT34501.1, ALT34608.1, ALT34679.1, ALT36397.1, ALT34934.1, ALT36413.1, ALT34971.1, ALT34972.1, ALT34978.1, ALT34979.1, ALT34980.1, ALT34981.1, ALT34982.1, acpP, ALT35562.1, ALT35563.1, ALT35564.1, ALT36534.1, ALT35941.1, ALT35942.1, ALT35943.1, ALT35959.1, ALT35960.1, ALT35961.1, ALT35962.1, ALT35963.1, nuoI, ALT35965.1, ALT35966.1, ALT35967.1, ALT35968.1, ALT35969.1, ALT35970.1, ALT35971.1, nuoA, ALT35974.1, ALT35994.1, ALT36596.1, ALT36227.1, ALT36648.1, ALT36280.1
Ubiquinone, and Respirasome: ALT34475.1, ALT34476.1, ALT36335.1, ALT34608.1, ALT34679.1, ALT36397.1, ALT34934.1, ALT36413.1, ALT34971.1, ALT34972.1, ALT34978.1, ALT34979.1, ALT34980.1, ALT34981.1, ALT34982.1, acpP, ALT36534.1, ALT35941.1, ALT35942.1, ALT35943.1, ALT35959.1, ALT35960.1, ALT35961.1, ALT35962.1, ALT35963.1, nuoI, ALT35965.1, ALT35966.1, ALT35967.1, ALT35968.1, ALT35969.1, ALT35970.1, ALT35971.1, nuoA, ALT35994.1, ALT36596.1, ALT36227.1, ALT36648.1, ALT36280.1
Ubiquinone, and Respirasome: ALT34475.1, ALT34476.1, ALT36335.1, ALT34608.1, ALT34679.1, ALT34934.1, ALT36413.1, ALT34971.1, ALT34972.1, ALT34978.1, ALT34979.1, ALT34980.1, ALT34981.1, ALT34982.1, acpP, ALT36534.1, ALT35941.1, ALT35942.1, ALT35943.1, ALT35959.1, ALT35960.1, ALT35961.1, ALT35962.1, ALT35963.1, nuoI, ALT35965.1, ALT35966.1, ALT35967.1, ALT35968.1, ALT35969.1, ALT35970.1, ALT35971.1, nuoA, ALT36227.1
Ubiquinone: ALT34608.1, ALT34934.1, ALT34982.1, acpP, ALT35941.1, ALT35942.1, ALT35943.1, ALT35959.1, ALT35960.1, ALT35961.1, ALT35962.1, ALT35963.1, nuoI, ALT35965.1, ALT35966.1, ALT35967.1, ALT35968.1, ALT35969.1, ALT35970.1, ALT35971.1, nuoA, ALT36227.1
Ubiquinone: ALT35959.1, ALT35960.1, ALT35961.1, ALT35962.1, ALT35963.1, nuoI, ALT35966.1, ALT35968.1, ALT35969.1, ALT35970.1, nuoA
Oxidoreductase activity, acting on NAD(P)H, quinone or similar compound as acceptor: ALT34608.1, ALT35941.1, ALT35942.1, ALT35943.1, ALT35965.1, ALT35971.1
Ubiquinol-cytochrome-c reductase activity, and Cytochrome-c oxidase activity: ALT36413.1, ALT34972.1, ALT34978.1, ALT34979.1, ALT34980.1
Mixed, incl. Ribosomal large subunit assembly, and Translation protein SH3-like domain superfamily: ALT35069.1, rplT, rplS, rpsP, rpsO, ALT35867.1
ABC transporter transmembrane region, and Cytochrome complex: ALT34519.1, ALT34520.1, ALT34521.1, ALT34522.1, ALT34523.1, ALT34524.1, ALT34525.1, ALT34526.1, ALT34527.1, ALT36428.1, ALT36429.1
ABC transporter transmembrane region, and Cytochrome complex: ALT34519.1, ALT34520.1, ALT34521.1, ALT34522.1, ALT36428.1, ALT36429.1
Type 1 protein exporter, and Amino acid/polyamine transporter I: ALT34523.1, ALT34524.1, ALT34525.1, ALT34526.1, ALT34527.1
Mixed, incl. Carotenoid metabolic process, and N-acetyltransferase activity: ALT35232.1, ALT35233.1, ALT35234.1, ALT35235.1, ALT35236.1
Mixed, incl. Fatty acid metabolic process, and KR domain: ALT34455.1, ALT34491.1, ALT34567.1, ALT34570.1, ALT34599.1, ALT34656.1, ALT34692.1, ALT35032.1, ALT35121.1, ALT36446.1, ALT35122.1, ALT35123.1, ALT36447.1, menB, ALT35183.1, ALT35185.1, ALT35186.1, ALT35227.1, ALT35448.1, ALT35449.1, ALT36496.1, ALT35451.1, ALT35661.1, ALT35662.1, ALT35731.1, ALT36549.1, ALT35732.1, ALT35733.1, ALT35734.1, ALT35735.1, ALT35795.1, ALT35805.1, ALT35875.1, ALT35936.1, ALT35937.1, ALT35956.1, ALT35973.1, ALT36589.1, menA, ALT36006.1, ALT36108.1, ALT36171.1, ALT36181.1, ALT36182.1, ALT36194.1, ALT36195.1, ALT36196.1, ALT36197.1, ALT36198.1, ALT36635.1, ALT36218.1, ALT36219.1, ALT36221.1, ALT36226.1, ALT36228.1, ALT36646.1
Mixed, incl. Fatty acid metabolic process, and Short-chain dehydrogenase/reductase SDR: ALT34455.1, ALT34491.1, ALT34567.1, ALT34570.1, ALT34599.1, ALT34656.1, ALT34692.1, ALT35183.1, ALT35185.1, ALT35186.1, ALT35227.1, ALT35448.1, ALT35449.1, ALT36496.1, ALT35451.1, ALT35661.1, ALT35662.1, ALT35731.1, ALT36549.1, ALT35732.1, ALT35733.1, ALT35734.1, ALT35735.1, ALT35795.1, ALT35805.1, ALT35875.1, ALT35936.1, ALT35937.1, ALT35956.1, ALT35973.1, ALT36006.1, ALT36108.1, ALT36171.1, ALT36181.1, ALT36182.1, ALT36194.1, ALT36195.1, ALT36196.1, ALT36197.1, ALT36198.1, ALT36635.1, ALT36226.1, ALT36228.1, ALT36646.1
Mixed, incl. Fatty acid metabolic process, and Short-chain dehydrogenase/reductase SDR: ALT34455.1, ALT34491.1, ALT34599.1, ALT34656.1, ALT34692.1, ALT35183.1, ALT35185.1, ALT35186.1, ALT35227.1, ALT35448.1, ALT35449.1, ALT36496.1, ALT35451.1, ALT35661.1, ALT35662.1, ALT35731.1, ALT36549.1, ALT35732.1, ALT35733.1, ALT35734.1, ALT35735.1, ALT35795.1, ALT35805.1, ALT35875.1, ALT35936.1, ALT35937.1, ALT35956.1, ALT35973.1, ALT36006.1, ALT36108.1, ALT36171.1, ALT36194.1, ALT36195.1, ALT36196.1, ALT36197.1, ALT36198.1, ALT36635.1, ALT36646.1
Mixed, incl. Short-chain dehydrogenase/reductase SDR, and Fatty acid metabolic process: ALT34455.1, ALT34491.1, ALT34599.1, ALT34656.1, ALT34692.1, ALT35183.1, ALT35185.1, ALT35186.1, ALT35227.1, ALT35448.1, ALT35449.1, ALT36496.1, ALT35451.1, ALT35661.1, ALT35662.1, ALT35731.1, ALT36549.1, ALT35732.1, ALT35733.1, ALT35734.1, ALT35735.1, ALT35795.1, ALT35805.1, ALT35875.1, ALT35936.1, ALT35937.1, ALT36006.1, ALT36108.1, ALT36635.1, ALT36646.1
Mixed, incl. Short-chain dehydrogenase/reductase SDR, and Fatty acid metabolic process: ALT34455.1, ALT34491.1, ALT34599.1, ALT34656.1, ALT34692.1, ALT35183.1, ALT35185.1, ALT35186.1, ALT35448.1, ALT35449.1, ALT36496.1, ALT35451.1, ALT35661.1, ALT35662.1, ALT35795.1, ALT35805.1, ALT35875.1, ALT35936.1, ALT35937.1, ALT36006.1, ALT36108.1, ALT36646.1
Short-chain dehydrogenase/reductase SDR, and Fatty acid biosynthesis: ALT34491.1, ALT34656.1, ALT34692.1, ALT35183.1, ALT35185.1, ALT35186.1, ALT35448.1, ALT35449.1, ALT36496.1, ALT35451.1, ALT35661.1, ALT35662.1, ALT35795.1, ALT35805.1, ALT35875.1, ALT36006.1
Short-chain dehydrogenase/reductase SDR, and Thiolase-like: ALT34491.1, ALT34656.1, ALT34692.1, ALT35183.1, ALT35185.1, ALT35186.1, ALT35661.1, ALT35662.1, ALT35795.1, ALT35875.1
Fatty acid synthase activity, and Thiolase-like: ALT35183.1, ALT35185.1, ALT35186.1, ALT35661.1, ALT35662.1
Mixed, incl. AMP-binding enzyme, and Thioesterase domain: ALT35448.1, ALT35449.1, ALT36496.1, ALT35451.1, ALT35805.1, ALT36006.1
Peptidase S1C, and N-terminal half of MaoC dehydratase: ALT34455.1, ALT34599.1, ALT35936.1, ALT35937.1, ALT36108.1, ALT36646.1
Mixed, incl. FAD binding domain , and Thioesterase superfamily: ALT35731.1, ALT35732.1, ALT35733.1, ALT35734.1, ALT35735.1
FAD binding, and DHS-like NAD/FAD-binding domain superfamily: ALT35973.1, ALT36194.1, ALT36195.1, ALT36196.1, ALT36198.1
Ubiquinone and other terpenoid-quinone biosynthesis: ALT35121.1, ALT36446.1, ALT35122.1, ALT36447.1, menB, ALT36589.1
Sulfur compound biosynthetic process, and Terpenoid backbone biosynthesis: ALT36333.1, ALT34465.1, ALT34466.1, ispD, ALT36365.1, tdh, ALT34719.1, ALT34814.1, ALT34815.1, ALT36389.1, ALT34816.1, rsmI, ALT34820.1, rsmA, ALT34822.1, ALT34823.1, ALT34857.1, ALT34863.1, ALT34997.1, ALT35109.1, thiE, ALT35172.1, ALT35173.1, ALT36466.1, ALT35432.1, ALT35505.1, ALT35548.1, ALT35636.1, ALT35637.1, ALT35638.1, ALT35639.1, dxr, ALT35641.1, ALT35642.1, ALT35796.1, ALT36579.1, ALT35958.1, ALT36107.1
Terpenoid backbone biosynthesis, and rRNA processing: ispD, ALT36365.1, rsmI, ALT34820.1, rsmA, ALT34822.1, ALT34823.1, ALT34857.1, ALT34863.1, ALT34997.1, ALT36466.1, ALT35636.1, ALT35637.1, ALT35638.1, ALT35639.1, dxr, ALT35641.1, ALT35642.1, ALT35958.1, ALT36107.1
Terpenoid backbone biosynthesis, and rRNA processing: ispD, ALT36365.1, rsmI, ALT34820.1, rsmA, ALT34822.1, ALT34823.1, ALT34857.1, ALT34863.1, ALT34997.1, ALT36466.1, ALT35636.1, dxr, ALT35958.1, ALT36107.1
Terpenoid biosynthetic process: ispD, ALT36365.1, ALT34863.1, ALT36466.1, ALT35636.1, dxr
rRNA processing, and GHMP kinase N-terminal domain: rsmI, ALT34820.1, rsmA, ALT34822.1, ALT34823.1
Mixed, incl. Beta-lactamase, and TENA/THI-4/PQQC family: ALT35637.1, ALT35638.1, ALT35639.1, ALT35641.1, ALT35642.1
Thiamine diphosphate metabolic process, and Biotin metabolic process: ALT36333.1, ALT34465.1, ALT34466.1, tdh, ALT34719.1, ALT34814.1, ALT34815.1, ALT36389.1, ALT34816.1, ALT35109.1, thiE, ALT35172.1, ALT35173.1, ALT35432.1, ALT35505.1, ALT35548.1, ALT35796.1, ALT36579.1
Thiamine diphosphate metabolic process: ALT36333.1, ALT34465.1, ALT34466.1, ALT34814.1, ALT34815.1, ALT36389.1, ALT34816.1, ALT35109.1, thiE, ALT35796.1
Thiamine metabolic process: ALT36333.1, ALT34466.1, ALT35109.1, thiE, ALT35796.1
Biotin metabolic process: tdh, ALT34719.1, ALT35172.1, ALT35173.1, ALT35548.1, ALT36579.1
